Regulon: Gorai.007G188800 targets
Species: Gossypium raimondii
Database: PlantRegMap
Method: promoter scan with the factor's binding motif, no further support

Genes with the motif in their promoter (781):
Gorai.001G009800, Gorai.001G021800, Gorai.001G025100, Gorai.001G053200, Gorai.001G056500, Gorai.001G056700, Gorai.001G067100, Gorai.001G072400, Gorai.001G073900, Gorai.001G084300, Gorai.001G094800, Gorai.001G101700, Gorai.001G105600, Gorai.001G109100, Gorai.001G114300, Gorai.001G116700, Gorai.001G120100, Gorai.001G120300, Gorai.001G120400, Gorai.001G131900, Gorai.001G138800, Gorai.001G140800, Gorai.001G145500, Gorai.001G146000, Gorai.001G146200,
Gorai.001G148700, Gorai.001G156400, Gorai.001G156900, Gorai.001G162600, Gorai.001G165700, Gorai.001G167300, Gorai.001G173600, Gorai.001G177800, Gorai.001G180800, Gorai.001G199400, Gorai.001G203800, Gorai.001G211300, Gorai.001G212100, Gorai.001G220200, Gorai.001G224900, Gorai.001G226400, Gorai.001G229700, Gorai.001G231400, Gorai.001G238000, Gorai.001G245500, Gorai.001G246300, Gorai.001G257400, Gorai.001G258000, Gorai.001G260600, Gorai.001G274200,
Gorai.002G000100, Gorai.002G005900, Gorai.002G008400, Gorai.002G012800, Gorai.002G018400, Gorai.002G031200, Gorai.002G044700, Gorai.002G067700, Gorai.002G071400, Gorai.002G077800, Gorai.002G077900, Gorai.002G078500, Gorai.002G081600, Gorai.002G083100, Gorai.002G085800, Gorai.002G086200, Gorai.002G086400, Gorai.002G086600, Gorai.002G095100, Gorai.002G097300, Gorai.002G097800, Gorai.002G098600, Gorai.002G106600, Gorai.002G106800, Gorai.002G107900,
Gorai.002G112000, Gorai.002G113800, Gorai.002G118300, Gorai.002G120900, Gorai.002G121800, Gorai.002G124400, Gorai.002G125600, Gorai.002G126700, Gorai.002G128500, Gorai.002G141500, Gorai.002G150200, Gorai.002G159600, Gorai.002G162300, Gorai.002G168700, Gorai.002G172500, Gorai.002G177200, Gorai.002G179300, Gorai.002G181800, Gorai.002G184600, Gorai.002G195000, Gorai.002G196100, Gorai.002G202900, Gorai.002G203300, Gorai.002G212000, Gorai.002G213300,
Gorai.002G213600, Gorai.002G215600, Gorai.002G226000, Gorai.002G234600, Gorai.002G237900, Gorai.002G241800, Gorai.002G253200, Gorai.002G254900, Gorai.002G262800, Gorai.002G265000, Gorai.003G001800, Gorai.003G004500, Gorai.003G005000, Gorai.003G009700, Gorai.003G012300, Gorai.003G016500, Gorai.003G018500, Gorai.003G041600, Gorai.003G042600, Gorai.003G046700, Gorai.003G046800, Gorai.003G055300, Gorai.003G062100, Gorai.003G073300, Gorai.003G080600,
Gorai.003G081900, Gorai.003G087700, Gorai.003G107000, Gorai.003G115800, Gorai.003G117800, Gorai.003G130400, Gorai.003G134100, Gorai.003G134300, Gorai.003G135100, Gorai.003G146800, Gorai.003G151300, Gorai.003G155200, Gorai.003G156900, Gorai.003G160500, Gorai.003G163100, Gorai.003G182000, Gorai.003G183500, Gorai.003G185400, Gorai.004G005600, Gorai.004G005700, Gorai.004G009600, Gorai.004G009700, Gorai.004G011200, Gorai.004G013900, Gorai.004G020500,
Gorai.004G021100, Gorai.004G023600, Gorai.004G035800, Gorai.004G045000, Gorai.004G046800, Gorai.004G047000, Gorai.004G049100, Gorai.004G049200, Gorai.004G049400, Gorai.004G062000, Gorai.004G068800, Gorai.004G069200, Gorai.004G071200, Gorai.004G071900, Gorai.004G073800, Gorai.004G079400, Gorai.004G082100, Gorai.004G084400, Gorai.004G108200, Gorai.004G112400, Gorai.004G116500, Gorai.004G134100, Gorai.004G142300, Gorai.004G147400, Gorai.004G148500,
Gorai.004G156900, Gorai.004G157000, Gorai.004G158900, Gorai.004G164200, Gorai.004G165000, Gorai.004G172700, Gorai.004G173100, Gorai.004G181100, Gorai.004G196200, Gorai.004G201000, Gorai.004G208100, Gorai.004G210800, Gorai.004G211200, Gorai.004G215500, Gorai.004G219500, Gorai.004G221400, Gorai.004G223200, Gorai.004G231300, Gorai.004G234600, Gorai.004G240900, Gorai.004G250000, Gorai.004G251600, Gorai.004G261800, Gorai.004G268500, Gorai.004G274500,
Gorai.004G279700, Gorai.005G013000, Gorai.005G013700, Gorai.005G015200, Gorai.005G017200, Gorai.005G020700, Gorai.005G022600, Gorai.005G027400, Gorai.005G027900, Gorai.005G034000, Gorai.005G034400, Gorai.005G036500, Gorai.005G038000, Gorai.005G038100, Gorai.005G038600, Gorai.005G042300, Gorai.005G043600, Gorai.005G047100, Gorai.005G054300, Gorai.005G060200, Gorai.005G063800, Gorai.005G064100, Gorai.005G068300, Gorai.005G079100, Gorai.005G081300,
Gorai.005G084900, Gorai.005G088800, Gorai.005G103700, Gorai.005G115200, Gorai.005G118200, Gorai.005G120600, Gorai.005G124500, Gorai.005G126200, Gorai.005G132400, Gorai.005G141700, Gorai.005G141800, Gorai.005G143800, Gorai.005G151800, Gorai.005G165600, Gorai.005G170500, Gorai.005G172100, Gorai.005G172600, Gorai.005G174600, Gorai.005G179700, Gorai.005G181200, Gorai.005G182000, Gorai.005G191700, Gorai.005G193700, Gorai.005G201300, Gorai.005G202800,
Gorai.005G208300, Gorai.005G212400, Gorai.005G220500, Gorai.005G231400, Gorai.005G240100, Gorai.005G242300, Gorai.005G242700, Gorai.005G244300, Gorai.005G249400, Gorai.005G249700, Gorai.005G250400, Gorai.005G250500, Gorai.005G251200, Gorai.005G253200, Gorai.005G253900, Gorai.005G256800, Gorai.005G257800, Gorai.005G258800, Gorai.005G262000, Gorai.005G262900, Gorai.005G263400, Gorai.005G267800, Gorai.006G000300, Gorai.006G006100, Gorai.006G006200,
Gorai.006G008900, Gorai.006G026000, Gorai.006G029300, Gorai.006G034600, Gorai.006G037000, Gorai.006G053700, Gorai.006G064700, Gorai.006G072500, Gorai.006G072800, Gorai.006G073100, Gorai.006G073900, Gorai.006G074900, Gorai.006G084100, Gorai.006G085800, Gorai.006G090500, Gorai.006G105900, Gorai.006G110200, Gorai.006G111800, Gorai.006G115100, Gorai.006G120800, Gorai.006G121100, Gorai.006G142500, Gorai.006G146300, Gorai.006G151300, Gorai.006G155400,
Gorai.006G155500, Gorai.006G155700, Gorai.006G160900, Gorai.006G173400, Gorai.006G173900, Gorai.006G183000, Gorai.006G183200, Gorai.006G183400, Gorai.006G200800, Gorai.006G209200, Gorai.006G212000, Gorai.006G213100, Gorai.006G233500, Gorai.006G244800, Gorai.006G273600, Gorai.006G273700, Gorai.007G001300, Gorai.007G004500, Gorai.007G004900, Gorai.007G005000, Gorai.007G012300, Gorai.007G013200, Gorai.007G013900, Gorai.007G017300, Gorai.007G021700,
Gorai.007G025700, Gorai.007G026800, Gorai.007G028000, Gorai.007G030300, Gorai.007G030700, Gorai.007G031100, Gorai.007G034100, Gorai.007G038600, Gorai.007G040100, Gorai.007G045300, Gorai.007G046900, Gorai.007G050300, Gorai.007G050400, Gorai.007G060700, Gorai.007G074900, Gorai.007G078400, Gorai.007G089200, Gorai.007G092300, Gorai.007G092900, Gorai.007G093400, Gorai.007G093800, Gorai.007G094300, Gorai.007G095700, Gorai.007G096200, Gorai.007G098300,
Gorai.007G103200, Gorai.007G105200, Gorai.007G110100, Gorai.007G114500, Gorai.007G116600, Gorai.007G116700, Gorai.007G117700, Gorai.007G118200, Gorai.007G127400, Gorai.007G132800, Gorai.007G135900, Gorai.007G145600, Gorai.007G149400, Gorai.007G149500, Gorai.007G151400, Gorai.007G153000, Gorai.007G155700, Gorai.007G158000, Gorai.007G168200, Gorai.007G171400, Gorai.007G176500, Gorai.007G177400, Gorai.007G184200, Gorai.007G188900, Gorai.007G193100,
Gorai.007G203000, Gorai.007G205700, Gorai.007G215100, Gorai.007G216300, Gorai.007G216600, Gorai.007G223300, Gorai.007G224100, Gorai.007G224500, Gorai.007G231100, Gorai.007G231200, Gorai.007G233500, Gorai.007G236600, Gorai.007G241100, Gorai.007G242800, Gorai.007G246200, Gorai.007G251000, Gorai.007G254600, Gorai.007G261500, Gorai.007G263200, Gorai.007G272100, Gorai.007G279400, Gorai.007G287900, Gorai.007G288600, Gorai.007G290500, Gorai.007G292400,
Gorai.007G296000, Gorai.007G297900, Gorai.007G304900, Gorai.007G310500, Gorai.007G310600, Gorai.007G310700, Gorai.007G310800, Gorai.007G311100, Gorai.007G311500, Gorai.007G313800, Gorai.007G315600, Gorai.007G316400, Gorai.007G317800, Gorai.007G331800, Gorai.007G336600, Gorai.007G339100, Gorai.007G343900, Gorai.007G355400, Gorai.007G363800, Gorai.007G364900, Gorai.007G372500, Gorai.008G021500, Gorai.008G037000, Gorai.008G043000, Gorai.008G043700,
Gorai.008G051500, Gorai.008G058600, Gorai.008G068900, Gorai.008G073200, Gorai.008G074000, Gorai.008G076600, Gorai.008G077700, Gorai.008G080600, Gorai.008G085200, Gorai.008G088100, Gorai.008G098900, Gorai.008G100800, Gorai.008G102200, Gorai.008G104500, Gorai.008G106700, Gorai.008G115100, Gorai.008G117300, Gorai.008G122900, Gorai.008G123000, Gorai.008G128400, Gorai.008G134900, Gorai.008G140800, Gorai.008G145400, Gorai.008G151400, Gorai.008G158900,
Gorai.008G167600, Gorai.008G172700, Gorai.008G179500, Gorai.008G184600, Gorai.008G189200, Gorai.008G192300, Gorai.008G200600, Gorai.008G201800, Gorai.008G209600, Gorai.008G213300, Gorai.008G213600, Gorai.008G216100, Gorai.008G216800, Gorai.008G229100, Gorai.008G242800, Gorai.008G246100, Gorai.008G248100, Gorai.008G255700, Gorai.008G259200, Gorai.008G260700, Gorai.008G261400, Gorai.008G263100, Gorai.008G264300, Gorai.008G265300, Gorai.008G279700,
Gorai.008G283700, Gorai.008G284100, Gorai.008G285800, Gorai.008G296600, Gorai.009G006600, Gorai.009G010900, Gorai.009G013900, Gorai.009G020000, Gorai.009G022900, Gorai.009G023700, Gorai.009G028900, Gorai.009G030000, Gorai.009G033200, Gorai.009G035000, Gorai.009G036400, Gorai.009G038300, Gorai.009G041700, Gorai.009G047700, Gorai.009G052900, Gorai.009G055100, Gorai.009G055900, Gorai.009G057200, Gorai.009G066700, Gorai.009G076400, Gorai.009G078100,
Gorai.009G078500, Gorai.009G083500, Gorai.009G086800, Gorai.009G092100, Gorai.009G096100, Gorai.009G104000, Gorai.009G112600, Gorai.009G127400, Gorai.009G139800, Gorai.009G148200, Gorai.009G149000, Gorai.009G151000, Gorai.009G154700, Gorai.009G161400, Gorai.009G182500, Gorai.009G185000, Gorai.009G186700, Gorai.009G189200, Gorai.009G189500, Gorai.009G189700, Gorai.009G193700, Gorai.009G195800, Gorai.009G206300, Gorai.009G211100, Gorai.009G223100,
Gorai.009G225600, Gorai.009G240800, Gorai.009G242600, Gorai.009G244500, Gorai.009G251300, Gorai.009G252900, Gorai.009G259600, Gorai.009G261800, Gorai.009G264700, Gorai.009G272700, Gorai.009G272800, Gorai.009G275000, Gorai.009G275600, Gorai.009G279000, Gorai.009G286800, Gorai.009G287800, Gorai.009G300300, Gorai.009G300400, Gorai.009G307300, Gorai.009G309200, Gorai.009G311000, Gorai.009G321700, Gorai.009G322700, Gorai.009G327600, Gorai.009G330800,
Gorai.009G332400, Gorai.009G339100, Gorai.009G342900, Gorai.009G351500, Gorai.009G356400, Gorai.009G367400, Gorai.009G384200, Gorai.009G395600, Gorai.009G396800, Gorai.009G404800, Gorai.009G407500, Gorai.009G411800, Gorai.009G416800, Gorai.009G418500, Gorai.009G423100, Gorai.009G425900, Gorai.009G426800, Gorai.009G426900, Gorai.009G427000, Gorai.009G432300, Gorai.009G435500, Gorai.009G436400, Gorai.009G452100, Gorai.009G455000, Gorai.010G003800,
Gorai.010G003900, Gorai.010G009100, Gorai.010G009800, Gorai.010G027000, Gorai.010G030600, Gorai.010G045300, Gorai.010G046700, Gorai.010G078900, Gorai.010G083000, Gorai.010G091100, Gorai.010G091800, Gorai.010G095300, Gorai.010G100100, Gorai.010G105800, Gorai.010G112600, Gorai.010G115900, Gorai.010G127700, Gorai.010G130100, Gorai.010G133800, Gorai.010G134400, Gorai.010G144100, Gorai.010G144600, Gorai.010G146800, Gorai.010G147100, Gorai.010G148700,
Gorai.010G148800, Gorai.010G150000, Gorai.010G150100, Gorai.010G150600, Gorai.010G152100, Gorai.010G155000, Gorai.010G157600, Gorai.010G165900, Gorai.010G168000, Gorai.010G173400, Gorai.010G179800, Gorai.010G193100, Gorai.010G193600, Gorai.010G194300, Gorai.010G194400, Gorai.010G194600, Gorai.010G206200, Gorai.010G211300, Gorai.010G216000, Gorai.010G217500, Gorai.010G221200, Gorai.010G242400, Gorai.010G243000, Gorai.010G243400, Gorai.010G253200,
Gorai.010G254000, Gorai.011G013200, Gorai.011G013300, Gorai.011G022800, Gorai.011G031900, Gorai.011G032000, Gorai.011G037900, Gorai.011G041000, Gorai.011G048700, Gorai.011G055300, Gorai.011G058100, Gorai.011G065100, Gorai.011G066700, Gorai.011G072700, Gorai.011G082700, Gorai.011G094800, Gorai.011G095800, Gorai.011G097300, Gorai.011G100600, Gorai.011G101600, Gorai.011G101700, Gorai.011G102400, Gorai.011G112200, Gorai.011G114100, Gorai.011G116500,
Gorai.011G118000, Gorai.011G122000, Gorai.011G124200, Gorai.011G127800, Gorai.011G128500, Gorai.011G135800, Gorai.011G135900, Gorai.011G136900, Gorai.011G144600, Gorai.011G146900, Gorai.011G148000, Gorai.011G154200, Gorai.011G156600, Gorai.011G162800, Gorai.011G164300, Gorai.011G168100, Gorai.011G172100, Gorai.011G182000, Gorai.011G190000, Gorai.011G202200, Gorai.011G222400, Gorai.011G227600, Gorai.011G243100, Gorai.011G244300, Gorai.011G244500,
Gorai.011G247700, Gorai.011G247800, Gorai.011G248200, Gorai.011G255300, Gorai.011G257700, Gorai.011G263900, Gorai.011G266500, Gorai.011G277100, Gorai.011G284800, Gorai.012G000800, Gorai.012G003500, Gorai.012G007500, Gorai.012G016200, Gorai.012G016800, Gorai.012G021100, Gorai.012G021700, Gorai.012G031400, Gorai.012G034400, Gorai.012G036400, Gorai.012G038500, Gorai.012G038700, Gorai.012G043700, Gorai.012G049800, Gorai.012G055800, Gorai.012G055900,
Gorai.012G058100, Gorai.012G060400, Gorai.012G061700, Gorai.012G076500, Gorai.012G082800, Gorai.012G084900, Gorai.012G085700, Gorai.012G085800, Gorai.012G089100, Gorai.012G090200, Gorai.012G091100, Gorai.012G093600, Gorai.012G094600, Gorai.012G107500, Gorai.012G108800, Gorai.012G114100, Gorai.012G123300, Gorai.012G128600, Gorai.012G132200, Gorai.012G143800, Gorai.012G170100, Gorai.012G171000, Gorai.012G171600, Gorai.012G176400, Gorai.013G005600,
Gorai.013G006300, Gorai.013G007900, Gorai.013G008700, Gorai.013G008900, Gorai.013G024300, Gorai.013G024500, Gorai.013G025400, Gorai.013G025600, Gorai.013G030100, Gorai.013G039900, Gorai.013G046500, Gorai.013G046800, Gorai.013G050600, Gorai.013G063800, Gorai.013G079900, Gorai.013G085100, Gorai.013G093400, Gorai.013G115600, Gorai.013G117600, Gorai.013G119800, Gorai.013G125200, Gorai.013G140600, Gorai.013G143900, Gorai.013G145800, Gorai.013G145900,
Gorai.013G155100, Gorai.013G160700, Gorai.013G161700, Gorai.013G163200, Gorai.013G167900, Gorai.013G169100, Gorai.013G172000, Gorai.013G193800, Gorai.013G204000, Gorai.013G209500, Gorai.013G210600, Gorai.013G211700, Gorai.013G212000, Gorai.013G213000, Gorai.013G213600, Gorai.013G216700, Gorai.013G224800, Gorai.013G226900, Gorai.013G228400, Gorai.013G230700, Gorai.013G241500, Gorai.013G243100, Gorai.013G256700, Gorai.N002200, Gorai.N009800,
Gorai.N011100, Gorai.N014700, Gorai.N015800, Gorai.N018700, Gorai.N022800, Gorai.N023000
